IMP biosynthesis via de novo pathway in Streptomyces qaidamensis

Class: Purine metabolism. Proteins placed by automatic annotation (unreviewed entries).

Sub-pathway: IMP from 5-formamido-1-(5-phospho-D-ribosyl)imidazole-4-carboxamide
Step 1 of 1: IMP cyclohydrolase (EC 3.5.4.10); phosphoribosylaminoimidazolecarboxamide formyltransferase (EC 2.1.2.3). Genes: purH (A4E84_24895, A0A143C4U1)
  IMP + H2O = 5-formamido-1-(5-phospho-D-ribosyl)imidazole-4-carboxamide [RHEA:18445]
  (6R)-10-formyltetrahydrofolate + 5-amino-1-(5-phospho-beta-D-ribosyl)imidazole-4-carboxamide = 5-formamido-1-(5-phospho-D-ribosyl)imidazole-4-carboxamide + (6S)-5,6,7,8-tetrahydrofolate [RHEA:22192]

Sub-pathway: N(1)-(5-phospho-D-ribosyl)glycinamide from 5-phospho-alpha-D-ribose 1-diphosphate
Step 1 of 2: amidophosphoribosyltransferase (EC 2.4.2.14). Genes: purF (A4E84_19145, A0A143C2W5)
  5-phospho-beta-D-ribosylamine + L-glutamate + diphosphate = 5-phospho-alpha-D-ribose 1-diphosphate + L-glutamine + H2O [RHEA:14905]
Step 2 of 2: phosphoribosylamine--glycine ligase (EC 6.3.4.13). Genes: purD (A4E84_19240, A0A143C207)
  5-phospho-beta-D-ribosylamine + glycine + ATP = N(1)-(5-phospho-beta-D-ribosyl)glycinamide + ADP + phosphate + H(+) [RHEA:17453]

Sub-pathway: N(2)-formyl-N(1)-(5-phospho-D-ribosyl)glycinamide from N(1)-(5-phospho-D-ribosyl)glycinamide (10-formyl THF route)
Step 1 of 1: phosphoribosylglycinamide formyltransferase 1 (EC 2.1.2.2). Genes: purN (A4E84_24890, A0A143C4Y9)
  N(1)-(5-phospho-beta-D-ribosyl)glycinamide + (6R)-10-formyltetrahydrofolate = N(2)-formyl-N(1)-(5-phospho-beta-D-ribosyl)glycinamide + (6S)-5,6,7,8-tetrahydrofolate + H(+) [RHEA:15053]

Sub-pathway: 5-amino-1-(5-phospho-D-ribosyl)imidazole from N(2)-formyl-N(1)-(5-phospho-D-ribosyl)glycinamide
Step 1 of 2: phosphoribosylformylglycinamidine synthase (EC 6.3.5.3). Genes: purS (A4E84_19180, A0A143C1Q0), purL (A4E84_19170, A0A143C1Z8)
  N(2)-formyl-N(1)-(5-phospho-beta-D-ribosyl)glycinamide + L-glutamine + ATP + H2O = 2-formamido-N(1)-(5-O-phospho-beta-D-ribosyl)acetamidine + L-glutamate + ADP + phosphate + H(+) [RHEA:17129]
Step 1 of 2: phosphoribosylformylglycinamidine synthase (EC 6.3.5.3); glutaminase (EC 3.5.1.2). Genes: purQ (A4E84_19175, A0A143C329)
  N(2)-formyl-N(1)-(5-phospho-beta-D-ribosyl)glycinamide + L-glutamine + ATP + H2O = 2-formamido-N(1)-(5-O-phospho-beta-D-ribosyl)acetamidine + L-glutamate + ADP + phosphate + H(+) [RHEA:17129]
  L-glutamine + H2O = L-glutamate + NH4(+) [RHEA:15889]
Step 2 of 2: phosphoribosylformylglycinamidine cyclo-ligase (EC 6.3.3.1). Genes: purM (A4E84_19140, A0A143C1X5)
  2-formamido-N(1)-(5-O-phospho-beta-D-ribosyl)acetamidine + ATP = 5-amino-1-(5-phospho-beta-D-ribosyl)imidazole + ADP + phosphate + H(+) [RHEA:23032]

Sub-pathway: 5-amino-1-(5-phospho-D-ribosyl)imidazole-4-carboxylate from 5-amino-1-(5-phospho-D-ribosyl)imidazole (N5-CAIR route)
Step 1 of 2: 5-(carboxyamino)imidazole ribonucleotide synthase (EC 6.3.4.18). Genes: purK (A4E84_16080, A0A143C0I3)
  5-amino-1-(5-phospho-beta-D-ribosyl)imidazole + hydrogencarbonate + ATP = 5-carboxyamino-1-(5-phospho-D-ribosyl)imidazole + ADP + phosphate + 2 H(+) [RHEA:19317]
Step 2 of 2: 5-(carboxyamino)imidazole ribonucleotide mutase (EC 5.4.99.18). Genes: purE (A4E84_16075, A0A143C0F2)
  5-carboxyamino-1-(5-phospho-D-ribosyl)imidazole + H(+) = 5-amino-1-(5-phospho-D-ribosyl)imidazole-4-carboxylate [RHEA:13193]

Sub-pathway: 5-amino-1-(5-phospho-D-ribosyl)imidazole-4-carboxamide from 5-amino-1-(5-phospho-D-ribosyl)imidazole-4-carboxylate
Step 1 of 2: phosphoribosylaminoimidazolesuccinocarboxamide synthase (EC 6.3.2.6). Genes: purC (A4E84_19225, A0A143C248)
  5-amino-1-(5-phospho-D-ribosyl)imidazole-4-carboxylate + L-aspartate + ATP = (2S)-2-[5-amino-1-(5-phospho-beta-D-ribosyl)imidazole-4-carboxamido]succinate + ADP + phosphate + 2 H(+) [RHEA:22628]
Step 2 of 2: adenylosuccinate lyase (EC 4.3.2.2). Genes: A4E84_06195 (A0A143BV53)
  (2S)-2-[5-amino-1-(5-phospho-beta-D-ribosyl)imidazole-4-carboxamido]succinate = 5-amino-1-(5-phospho-beta-D-ribosyl)imidazole-4-carboxamide + fumarate [RHEA:23920]
  N(6)-(1,2-dicarboxyethyl)-AMP = fumarate + AMP [RHEA:16853]

Sub-pathway: formate from 10-formyl-5,6,7,8-tetrahydrofolate
Step 1 of 1: formyltetrahydrofolate deformylase (EC 3.5.1.10). Genes: purU (A4E84_17580, A0A143C171), purU (A4E84_39370, A0A143CC44)
  (6R)-10-formyltetrahydrofolate + H2O = (6S)-5,6,7,8-tetrahydrofolate + formate + H(+) [RHEA:19833]
